L-phenylalanine biosynthesis in Campylobacter avium LMG 24591

Class: Amino-acid biosynthesis. Proteins placed by automatic annotation (unreviewed entries).

Sub-pathway: phenylpyruvate from prephenate
Step 1 of 1: prephenate dehydratase (EC 4.2.1.51); chorismate mutase (EC 5.4.99.5). Genes: pheA (CAV_0176, A0A222MW26)
  prephenate + H(+) = 3-phenylpyruvate + CO2 + H2O [RHEA:21648]
  chorismate = prephenate [RHEA:13897]
